Transport in Grimontia indica AK16
Subsystem of EMBL GEMs Grimontia indica AK16, a genome-scale metabolic model of Grimontia indica AK16. It holds 78 reactions and 113 genes.
The model file names no subsystems; reactions are grouped by the subsystem or pathway that their identifiers have in BiGG, VMH, KEGG or MetaCyc, so a group may be only a fragment of its pathway.

reaction | equation | compartment | EC | gene rule | PMID
4HTHRtex: 4-hydroxy-L-threonine transport | 4-Hydroxy-L-threonine [extracellular space] ⇌ 4-Hydroxy-L-threonine [periplasm] | several | - | WP_002536757.1 or WP_002536804.1 or WP_002540338.1 or WP_002540946.1 or WP_039849481.1 | -
ACGApts: N-Acetyl-D-glucosamine transport via PEP:Pyr PTS | Phosphoenolpyruvate [cytosol] + N-Acetyl-D-glucosamine [extracellular space] → N-Acetyl-D-glucosamine 6-phosphate [cytosol] + Pyruvate [cytosol] | several | - | WP_002537934.1 and WP_002537935.1 and WP_002537936.1 and WP_002541737.1 | -
ACTNabc: Acetoin transport via ABC system | ATP [cytosol] + H2O [cytosol] + R Acetoin [extracellular space] → ADP [cytosol] + H+ [cytosol] + Phosphate [cytosol] + R Acetoin [cytosol] | several | - | - | -
ADNt2: Adenosine transport in via proton symport | Adenosine [extracellular space] + H+ [extracellular space] → Adenosine [cytosol] + H+ [cytosol] | several | - | WP_002538940.1 | -
ARBabc: L-arabinose transport via ABC system | ATP [cytosol] + H2O [cytosol] + L-Arabinose [extracellular space] → ADP [cytosol] + L-Arabinose [cytosol] + H+ [cytosol] + Phosphate [cytosol] | several | 3.6.3.17 | WP_002542583.1 | -
ASPt2r: L aspartate reversible transport via proton symport | L-Aspartate [extracellular space] + H+ [extracellular space] ⇌ L-Aspartate [cytosol] + H+ [cytosol] | several | - | WP_002540886.1 | -
CD2t4: Cadminum transport out via antiport | Cadmium [cytosol] + H+ [extracellular space] + Potassium [extracellular space] → H+ [cytosol] + Potassium [cytosol] + Cadmium [extracellular space] | several | - | - | -
CHOLSabc_1: Choline sulfate transport in via ABC system | ATP [cytosol] + H2O [cytosol] + Choline sulfate [extracellular space] → ADP [cytosol] + H+ [cytosol] + Phosphate [cytosol] + Choline sulfate [cytosol] | several | - | - | -
CITt11: Citrate transport in via Mn complex | Citrate [extracellular space] + H+ [extracellular space] + Mn2+ [extracellular space] → Citrate [cytosol] + H+ [cytosol] + Mn2+ [cytosol] | several | - | - | -
COabc: Cobalt transport via ABC system | ATP [cytosol] + H2O [cytosol] + Co2+ [extracellular space] → ADP [cytosol] + Co2+ [cytosol] + H+ [cytosol] + Phosphate [cytosol] | several | - | WP_002535039.1 and WP_002535040.1 | -
CSNt2: Cytosine transport in via proton symport | Cytosine [extracellular space] + H+ [extracellular space] → Cytosine [cytosol] + H+ [cytosol] | several | - | WP_039850058.1 | -
CYTDt2: Cytidine transport in via proton symport | Cytidine [extracellular space] + H+ [extracellular space] → Cytidine [cytosol] + H+ [cytosol] | several | - | WP_002538940.1 | -
DACTt3: Diacetyl transport out via proton antiport | H+ [extracellular space] + Diacetyl [cytosol] → H+ [cytosol] + Diacetyl [extracellular space] | several | - | - | -
DALAt2r: D-alanine transport via proton symport | D-Alanine [extracellular space] + H+ [extracellular space] ⇌ D-Alanine [cytosol] + H+ [cytosol] | several | - | WP_002535528.1 or WP_002540396.1 | -
DEXTRINt2: Dextrin transport in via proton symport | H+ [extracellular space] + Dextrin [extracellular space] → H+ [cytosol] + Dextrin [cytosol] | several | - | - | -
DXYLUDtex: 1-deoxy-d-xyluose transport | 1-deoxy-D-xylulose [extracellular space] ⇌ 1-deoxy-D-xylulose [periplasm] | several | - | WP_002536757.1 or WP_002536804.1 or WP_002540338.1 or WP_002540946.1 or WP_039849481.1 | -
FE2abc: Iron (II) transport via ABC system | ATP [cytosol] + H2O [cytosol] + Fe2+ [extracellular space] → ADP [cytosol] + Fe2+ [cytosol] + H+ [cytosol] + Phosphate [cytosol] | several | - | WP_002539555.1 or (WP_002539054.1 and WP_002541251.1) | -
FE3abc: Iron (III) transport via ABC system | ATP [cytosol] + H2O [cytosol] + Fe3+ [extracellular space] → ADP [cytosol] + Fe3+ [cytosol] + H+ [cytosol] + Phosphate [cytosol] | several | 3.6.3.30 | WP_002539054.1 and WP_002541251.1 | -
FRUpts: D-fructose transport via PEP:Pyr PTS | Phosphoenolpyruvate [cytosol] + D-Fructose [extracellular space] → D-Fructose 1-phosphate [cytosol] + Pyruvate [cytosol] | several | - | WP_002537300.1 or WP_002541678.1 or (WP_002542525.1 and WP_039850265.1) or (WP_039849952.1 and WP_039849953.1) or (WP_002537296.1 and WP_002538523.1 and WP_002541678.1) or (WP_002537934.1 and WP_002537935.1 and WP_002542523.1 and WP_002542525.1) | -
FUMt2r: Fumarate reversible transport via symport | Fumarate [extracellular space] + H+ [extracellular space] ⇌ Fumarate [cytosol] + H+ [cytosol] | several | - | WP_002541690.1 | -
GLCabc: D-glucose transport via ABC system | ATP [cytosol] + H2O [cytosol] + D-Glucose [extracellular space] → ADP [cytosol] + D-Glucose [cytosol] + H+ [cytosol] + Phosphate [cytosol] | several | 3.6.3.17 | WP_002540228.1 and WP_002542581.1 and WP_002542582.1 | -
GLCpts: D-glucose transport via PEP:Pyr PTS | Phosphoenolpyruvate [cytosol] + D-Glucose [extracellular space] → D-Glucose 6-phosphate [cytosol] + Pyruvate [cytosol] | several | - | (WP_002537296.1 and WP_002538523.1 and WP_002541654.1) or (WP_002537934.1 and WP_002537935.1 and WP_002537936.1 and WP_002539934.1) or (WP_002537934.1 and WP_002537935.1 and WP_002537936.1 and WP_002541737.1) | -
GLUabc: L-glutamate transport via ABC system | ATP [cytosol] + H2O [cytosol] + L-Glutamate [extracellular space] → ADP [cytosol] + L-Glutamate [cytosol] + H+ [cytosol] + Phosphate [cytosol] | several | 3.6.3.21 | WP_002536779.1 and WP_002541619.1 | -
GLUt2r: L glutamate transport via proton symport  reversible | L-Glutamate [extracellular space] + H+ [extracellular space] ⇌ L-Glutamate [cytosol] + H+ [cytosol] | several | - | WP_002540886.1 or WP_002541690.1 | -
GLUt4: Na+/glutamate symport | L-Glutamate [extracellular space] + Sodium [extracellular space] → L-Glutamate [cytosol] + Sodium [cytosol] | several | - | WP_002540273.1 or WP_002540886.1 or WP_002541324.1 or WP_002541690.1 | -
GLY3Pt2: Glycerol 3 phosphate transport in via proton symport | Glycerol 3-phosphate [extracellular space] + H+ [extracellular space] → Glycerol 3-phosphate [cytosol] + H+ [cytosol] | several | - | WP_002540610.1 | -
GLYabcpp: Glycine transport via ABC system | ATP [cytosol] + H2O [cytosol] + Glycine [periplasm] → ADP [cytosol] + Glycine [cytosol] + H+ [cytosol] + Phosphate [cytosol] | several | - | WP_002539042.1 and WP_002539044.1 and WP_002539045.1 and WP_002539046.1 | -
GLYBt2r: Glycine betaine transport via proton symport, reversible | Glycine betaine [extracellular space] + H+ [extracellular space] ⇌ Glycine betaine [cytosol] + H+ [cytosol] | several | - | WP_002538334.1 or WP_002538432.1 | -
GLYC3Pabc: Sn-Glycerol 3-phosphate transport via ABC system | ATP [cytosol] + H2O [cytosol] + Glycerol 3-phosphate [extracellular space] → ADP [cytosol] + Glycerol 3-phosphate [cytosol] + H+ [cytosol] + Phosphate [cytosol] | several | 3.6.3.20 | WP_002540228.1 and WP_002540229.1 and WP_002540230.1 and WP_002540231.1 | -
GLYC3Pt6: Glycerol-3-phosphate : phosphate antiporter | Phosphate [cytosol] + Glycerol 3-phosphate [extracellular space] → Glycerol 3-phosphate [cytosol] + Phosphate [extracellular space] | several | - | WP_002540610.1 | -
HDCAt2: Hexadecanoate transport via proton symport | H+ [extracellular space] + Hexadecanoate (n-C16:0) [extracellular space] → H+ [cytosol] + Hexadecanoate (n-C16:0) [cytosol] | several | - | WP_002541107.1 | -
HDCAt2pp: Hexadecanoate transport via proton symport | H+ [periplasm] + Hexadecanoate (n-C16:0) [periplasm] → H+ [cytosol] + Hexadecanoate (n-C16:0) [cytosol] | several | - | WP_002539621.1 or WP_002541107.1 or WP_039850386.1 | -
HGt: Mercury transport | Hg2+ [extracellular space] ⇌ Hg2+ [cytosol] | several | - | - | -
ILEt2r: L isoleucine reversible transport via proton symport | H+ [extracellular space] + L-Isoleucine [extracellular space] ⇌ H+ [cytosol] + L-Isoleucine [cytosol] | several | - | WP_082804422.1 | -
Kt1: Potassium transport via uniport (facilitated diffusion) | Potassium [extracellular space] → Potassium [cytosol] | several | - | WP_002542674.1 | -
LEUt2r: L leucine reversible transport via proton symport | H+ [extracellular space] + L-Leucine [extracellular space] ⇌ H+ [cytosol] + L-Leucine [cytosol] | several | - | WP_082804422.1 | -
LEUt4rpp: L-leucine transport in via sodium symport | L-Leucine [periplasm] + Sodium [periplasm] ⇌ L-Leucine [cytosol] + Sodium [cytosol] | several | - | WP_082804422.1 | -
LYSt3r: L lysine transport out via proton antiport reversible | L-Lysine [cytosol] + H+ [extracellular space] → H+ [cytosol] + L-Lysine [extracellular space] | several | - | WP_002538406.1 | -
MALt10: Malate HNa lactate antiporter | L-Lactate [cytosol] + Sodium [cytosol] + 2 H+ [extracellular space] + L-Malate [extracellular space] → 2 H+ [cytosol] + L-Malate [cytosol] + L-Lactate [extracellular space] + Sodium [extracellular space] | several | - | WP_002541100.1 | -
MALt2r: L malate reversible transport via proton symport | H+ [extracellular space] + L-Malate [extracellular space] ⇌ H+ [cytosol] + L-Malate [cytosol] | several | - | WP_002541690.1 | -
MALTabc: Maltose transport via ABC system | ATP [cytosol] + H2O [cytosol] + Maltose [extracellular space] → ADP [cytosol] + H+ [cytosol] + Maltose [cytosol] + Phosphate [cytosol] | several | 3.6.3.19 | WP_002540228.1 and WP_002542581.1 and WP_002542582.1 | -
MALTHPabc | ATP [cytosol] + H2O [cytosol] + Maltoheptaose [extracellular space] → ADP [cytosol] + H+ [cytosol] + Maltoheptaose [cytosol] + Phosphate [cytosol] | several | - | WP_002540228.1 and WP_002542581.1 and WP_002542582.1 | -
MANpts: D-mannose transport via PEP:Pyr PTS | Phosphoenolpyruvate [cytosol] + D-Mannose [extracellular space] → D-Mannose 6-phosphate [cytosol] + Pyruvate [cytosol] | several | - | WP_002541678.1 or (WP_002537296.1 and WP_002538523.1 and WP_002541678.1) | -
MANTTRabc: Mannotetraose transport via ABC transporter | ATP [cytosol] + H2O [cytosol] + Mannotetraose [extracellular space] → ADP [cytosol] + H+ [cytosol] + Phosphate [cytosol] + Mannotetraose [cytosol] | several | - | - | -
METabc: L-methionine transport via ABC system | ATP [cytosol] + H2O [cytosol] + L-Methionine [extracellular space] → ADP [cytosol] + H+ [cytosol] + L-Methionine [cytosol] + Phosphate [cytosol] | several | - | WP_002541309.1 and WP_002541310.1 and WP_002541311.1 | -
MGt5: Magnesium transport in/out via permease (no H+) | Magnesium [extracellular space] → Magnesium [cytosol] | several | - | WP_002537294.1 or WP_002540340.1 | -
NADHNQR: NADH: quinone oxidoreductas, NQR-type | 4 H+ [cytosol] + Sodium [cytosol] + NADH [cytosol] + Ubiquinone-8 [cytosol] → NAD+ [cytosol] + Ubiquinol-8 [cytosol] + 3 H+ [periplasm] + Sodium [periplasm] | several | - | WP_002537037.1 and WP_002537040.1 and WP_002537041.1 and WP_002537043.1 and WP_002537045.1 and WP_002537048.1 | -
NAt3_2: Sodium proton antiporter (H:NA is 2) | Sodium [cytosol] + 2 H+ [extracellular space] → 2 H+ [cytosol] + Sodium [extracellular space] | several | - | WP_002535994.1 or WP_002541104.1 | -
NH4tpp_1: Ammonia ireversible transport (periplasm) | H+ [periplasm] + Ammonium [periplasm] → H+ [cytosol] + Ammonium [cytosol] | several | - | WP_002537422.1 | -
NIabc: Nickel transport via ABC system | ATP [cytosol] + H2O [cytosol] + Nickel [extracellular space] → ADP [cytosol] + H+ [cytosol] + Nickel [cytosol] + Phosphate [cytosol] | several | 3.6.3.24 | - | -
OCDCAt2: Octadecanoate transport via proton symport | H+ [extracellular space] + Octadecanoate (n-C18:0) [extracellular space] → H+ [cytosol] + Octadecanoate (n-C18:0) [cytosol] | several | - | WP_002541107.1 | -
OCDCAt2pp: Octadecanoate transport via proton symport | H+ [periplasm] + Octadecanoate (n-C18:0) [periplasm] → H+ [cytosol] + Octadecanoate (n-C18:0) [cytosol] | several | - | WP_002537823.1 | -
OCDCEAt2pp: Octadecenoate transport via proton symport | H+ [periplasm] + Octadecenoate (n-C18:1) [periplasm] → H+ [cytosol] + Octadecenoate (n-C18:1) [cytosol] | several | - | WP_002537823.1 | -
PIabc: Phosphate transport via ABC system | ATP [cytosol] + H2O [cytosol] + Phosphate [extracellular space] → ADP [cytosol] + H+ [cytosol] + 2 Phosphate [cytosol] | several | 3.6.3.27 | WP_002535017.1 or (WP_002535017.1 and WP_002535018.1 and WP_002535020.1 and WP_002535021.1) | -
PIt7: Phosphate transport in/out via three Na+ symporter | 3 Sodium [extracellular space] + Phosphate [extracellular space] → 3 Sodium [cytosol] + Phosphate [cytosol] | several | - | WP_002538866.1 or WP_002541838.1 | -
PTRCabc: Putrescine transport via ABC system | ATP [cytosol] + H2O [cytosol] + Putrescine [extracellular space] → ADP [cytosol] + H+ [cytosol] + Phosphate [cytosol] + Putrescine [cytosol] | several | 3.6.3.31 | (WP_002537165.1 and WP_002537166.1 and WP_002537168.1 and WP_002537170.1) or (WP_002540675.1 and WP_002542167.1 and WP_002542171.1 and WP_039850583.1) or (WP_002540725.1 and WP_002540726.1 and WP_002540727.1 and WP_002540728.1) | -
AGMPTRCtpp: Agmatine/putrescine antiporter (periplasm) | Putrescine [cytosol] + Agmatine [periplasm] ⇌ Agmatine [cytosol] + Putrescine [periplasm] | several | - | WP_002535083.1 | -
RAFFINt2: Raffinose transport in via proton symport | H+ [extracellular space] + Raffinose [extracellular space] → H+ [cytosol] + Raffinose [cytosol] | several | - | - | -
RIBabc: D-ribose transport via ABC system | ATP [cytosol] + H2O [cytosol] + D-Ribose [extracellular space] → ADP [cytosol] + H+ [cytosol] + Phosphate [cytosol] + D-Ribose [cytosol] | several | 3.6.3.17 | (WP_002540228.1 and WP_002542581.1 and WP_002542582.1) or (WP_002541171.1 and WP_002541172.1 and WP_002541174.1 and WP_002541175.1) | -
RNF: Ferredoxin:NAD oxidoreductase ( 2 protons traslocation) | 3 H+ [cytosol] + NAD+ [cytosol] + Ferredoxin (reduced form 4:2) [cytosol] → NADH [cytosol] + 2 H+ [extracellular space] + Ferredoxin (oxidized form 4:2) [cytosol] | several | - | WP_002541120.1 and WP_002541121.1 and WP_002541122.1 and WP_002541124.1 and WP_002541125.1 and WP_002541126.1 | -
SERt2r: L serine reversible transport via proton symport | H+ [extracellular space] + L-Serine [extracellular space] ⇌ H+ [cytosol] + L-Serine [cytosol] | several | - | WP_002541361.1 | -
SO4t2: Sulfate transport in via proton symport | H+ [extracellular space] + Sulfate [extracellular space] → H+ [cytosol] + Sulfate [cytosol] | several | - | WP_002540123.1 | -
SPMDabc: Spermidine transport via ABC system | ATP [cytosol] + H2O [cytosol] + Spermidine [extracellular space] → ADP [cytosol] + H+ [cytosol] + Phosphate [cytosol] + Spermidine [cytosol] | several | 3.6.3.31 | (WP_002537165.1 and WP_002537166.1 and WP_002537168.1 and WP_002537170.1) or (WP_002540725.1 and WP_002540726.1 and WP_002540727.1 and WP_002540728.1) | -
St: Sulfur diffusion | Sulfur [extracellular space] ⇌ Sulfur [cytosol] | several | - | none (spontaneous) | -
TARTRt7: Tartrate/succinate antiporter | Succinate [cytosol] + L-tartrate [extracellular space] ⇌ L-tartrate [cytosol] + Succinate [extracellular space] | several | - | WP_039850477.1 | -
THMabc: Thiamine transport via ABC system | ATP [cytosol] + H2O [cytosol] + Thiamin [extracellular space] → ADP [cytosol] + H+ [cytosol] + Phosphate [cytosol] + Thiamin [cytosol] | several | - | WP_002536442.1 and WP_002536445.1 and WP_002536447.1 | -
THMDt2: Thymidine transport in via proton symport | H+ [extracellular space] + Thymidine [extracellular space] → H+ [cytosol] + Thymidine [cytosol] | several | - | WP_002538940.1 | -
TREabc: Trehalose  transport via ABC system | ATP [cytosol] + H2O [cytosol] + Trehalose [extracellular space] → ADP [cytosol] + H+ [cytosol] + Phosphate [cytosol] + Trehalose [cytosol] | several | - | WP_002540228.1 and WP_002542581.1 and WP_002542582.1 | -
TREpts: Trehalose transport via PEP:Pyr PTS | Phosphoenolpyruvate [cytosol] + Trehalose [extracellular space] → Pyruvate [cytosol] + Alpha,alpha'-Trehalose 6-phosphate [cytosol] | several | 2.7.1.69 | WP_002537934.1 and WP_002537935.1 and WP_002537936.1 and WP_039849981.1 | -
TRPt2r: L tryptophan reversible transport via proton symport | H+ [extracellular space] + L-Tryptophan [extracellular space] ⇌ H+ [cytosol] + L-Tryptophan [cytosol] | several | - | WP_002541159.1 | -
TTDCAt2: Tetradecanoate transport via proton symport | H+ [extracellular space] + Tetradecanoate (n-C14:0) [extracellular space] → H+ [cytosol] + Tetradecanoate (n-C14:0) [cytosol] | several | - | WP_002541107.1 | -
TYRt2r: L tyrosine reversible transport via proton symport | H+ [extracellular space] + L-Tyrosine [extracellular space] ⇌ H+ [cytosol] + L-Tyrosine [cytosol] | several | - | WP_002539210.1 | -
URAt2: Uracil transport in via proton symport | H+ [extracellular space] + Uracil [extracellular space] → H+ [cytosol] + Uracil [cytosol] | several | - | WP_002537966.1 | -
VALt2r: L valine reversible transport via proton symport | H+ [extracellular space] + L-Valine [extracellular space] ⇌ H+ [cytosol] + L-Valine [cytosol] | several | - | WP_082804422.1 | -
XANt2: Xanthine transport in via proton symport | H+ [extracellular space] + Xanthine [extracellular space] → H+ [cytosol] + Xanthine [cytosol] | several | - | WP_002535938.1 or WP_002539237.1 | -
XYLabc: D-xylose transport via ABC system | ATP [cytosol] + H2O [cytosol] + D-Xylose [extracellular space] → ADP [cytosol] + H+ [cytosol] + Phosphate [cytosol] + D-Xylose [cytosol] | several | - | WP_002540228.1 and WP_002542581.1 and WP_002542582.1 | -
FORt2: Formate transport in via proton symport | Formate [extracellular space] + H+ [extracellular space] → Formate [cytosol] + H+ [cytosol] | several | - | WP_002540903.1 | -
FORti: Formate transport via diffusion | Formate [cytosol] → Formate [extracellular space] | several | - | WP_002540903.1 | -